Phytoene biosynthesis in Actinomadura meyerae

Class: Carotenoid biosynthesis. Proteins placed by automatic annotation (unreviewed entries).

Other members. Genes: SAMN05443665_1007162 (A0A239GHN2), SAMN05443665_10389 (A0A239NAU0), SAMN05443665_105420 (A0A239NYI7)
